Clusters of the STRING functional association network
Organism: Meleagris gallopavo

Uncharacterized: TCTN2, TMEM216, TCTN1, TMEM67, CC2D2A
Uncharacterized: ENSMGAP00000003909, POLG2, POLE, REV3L, POLE2
Uncharacterized: NUP160, NUP85, NUP107, NUP43, NUP37
Uncharacterized: COG1, COG7, COG5, COG2, COG6
Mixed, incl. The citric acid (TCA) cycle and respiratory electron transport, and Metabolism of carbohydrates: ATP5F1B, CS, POLD2, NDUFA10, COX5A, LOC100549801, H9H0F7_MELGA, ADD2, COX10, PGLS, NDUFV1, NDUFS7, IDH2, UQCRC1, H9H155_MELGA, NDUFS6, PFKM, ENSMGAP00000007426, SDHC, COX4I1, NDUFA7, NDUFB3, YJEFN3, NES, MYCBPAP, UQCRQ, OGDH, ATP5MC3, NDUFB5, NDUFS3, LOC100548098, LOC100549107, NDUFB9, ENSMGAP00000015444, UQCRB, NDUFA8, ATP5MC2, H9H2G8_MELGA, H9H2H6_MELGA, COX1, COX3, ATP6, ND3, ND4, ND5, COX2, ND6, ATP8, ND2, ND4L, ND1, CYTB
Uncharacterized: THOC2, THOC7, THOC1, CHTOP, THOC3
Mixed, incl. The citric acid (TCA) cycle and respiratory electron transport, and Pentose phosphate pathway: ATP5F1B, CS, POLD2, NDUFA10, H9H0F7_MELGA, ADD2, PGLS, NDUFV1, NDUFS7, IDH2, H9H155_MELGA, NDUFS6, PFKM, ENSMGAP00000007426, SDHC, NDUFA7, NDUFB3, YJEFN3, NES, MYCBPAP, OGDH, ATP5MC3, NDUFB5, NDUFS3, NDUFB9, ENSMGAP00000015444, NDUFA8, ATP5MC2, H9H2G8_MELGA, H9H2H6_MELGA, COX1, COX3, ATP6, ND3, ND4, ND5, COX2, ND6, ATP8, ND2, ND4L, ND1, CYTB
Uncharacterized: CFLAR, CASP10, CASP8, FADD, RIPK1
Uncharacterized: BBS2, ENSMGAP00000010839, BBS7, BBS9, TTC8
The citric acid (TCA) cycle and respiratory electron transport, and Pentose phosphate pathway: ATP5F1B, CS, POLD2, H9H0F7_MELGA, ADD2, PGLS, IDH2, H9H155_MELGA, PFKM, SDHC, NDUFA7, YJEFN3, NES, MYCBPAP, OGDH, ATP5MC3, ATP5MC2, H9H2G8_MELGA, H9H2H6_MELGA, COX1, COX3, ATP6, ND3, ND4, ND5, COX2, ND6, ATP8, ND2, ND4L, ND1, CYTB
Uncharacterized: PIGU, PIGT, CASP9, PIGS, PIGK
Mitochondrial inner membrane: ATP5F1B, H9H0F7_MELGA, NDUFA7, YJEFN3, ATP5MC3, ATP5MC2, COX1, COX3, ATP6, ND3, ND4, ND5, COX2, ND6, ATP8, ND2, ND4L, ND1, CYTB
Respirasome: NDUFA7, YJEFN3, COX1, COX3, ND3, ND4, ND5, COX2, ND6, ND2, ND4L, ND1, CYTB
Oxidoreduction-driven active transmembrane transporter activity: COX1, COX3, ND3, COX2, ND6, ND4L, CYTB
Complex I biogenesis: NDUFA7, YJEFN3, ND4, ND5, ND2, ND1
Cristae formation: ATP5F1B, H9H0F7_MELGA, ATP5MC3, ATP5MC2, ATP6
Citric acid cycle (TCA cycle): CS, IDH2, H9H155_MELGA, SDHC, OGDH
Uncharacterized: NDUFA10, NDUFV1, NDUFS7, NDUFS6, ENSMGAP00000007426, NDUFB3, NDUFB5, NDUFS3, NDUFB9, ENSMGAP00000015444, NDUFA8
Uncharacterized: COX5A, LOC100549801, COX10, UQCRC1, COX4I1, UQCRQ, LOC100548098, LOC100549107, UQCRB
Mixed, incl. Leucine-rich repeat, and RNA recognition motif: SF3A1, NTN1, PCBP2, TIA1, RPS6KB2, PCBP4, H9H0T8_MELGA, H9H1A1_MELGA, RPS6KA1, ATF1, LRRC3C, LOC100547244, H9H234_MELGA, RTN4RL2, H9H280_MELGA, SLIT1
RNA recognition motif, and Spliceosome: SF3A1, TIA1, RPS6KB2, H9H0T8_MELGA, H9H1A1_MELGA, H9H280_MELGA
Leucine-rich repeat, and Nuclear migration: NTN1, LRRC3C, LOC100547244, H9H234_MELGA, SLIT1
Nuclease activity: CUNH12orf10, H9H1B2_MELGA, PFDN5, PELO, RAD9A
SLC-mediated transmembrane transport, and RNA degradation: PAN2, SLC5A5, SLC38A3, H9H0S5_MELGA, LAMTOR1, PRMT5, SLC36A4, PAN3, SND1, H9H2G0_MELGA, SLC5A6
Alanine transport, and Symporter activity: SLC5A5, SLC38A3, H9H0S5_MELGA, LAMTOR1, SLC36A4, H9H2G0_MELGA
Mixed, incl. RNA degradation, and Biotin transport: PAN2, PRMT5, PAN3, SND1, SLC5A6
Mixed, incl. Oxidoreductase activity, and Monocarboxylic acid metabolic process: FTCD, ABHD8, CRABP2, DHFR, H9H0H6_MELGA, MED16, SLC27A1, H9H0M4_MELGA, CORO1B, DHDH, MED1, RETSAT, RDH8, ENSMGAP00000005461, H9H0W2_MELGA, ACADM, MED27, SLC27A2, MED22, MED10, MED24, AMT, MED13, ECH1, H9H1B1_MELGA, ENSMGAP00000007895, RDH5, HSD17B10, AGXT, MED12, MED31, H9H1H8_MELGA, CYP21A2, MED8, H9H1P2_MELGA, H9H1P3_MELGA, H9H1P4_MELGA, MED13L, DHRS7C, MED12L, MED6, MED30, PIPOX, CYP26B1, MED21, MED14, MED4, ENSMGAP00000016132, MED7, H9H235_MELGA, CCNC, ENSMGAP00000018224, H9H2D0_MELGA, H9H2D3_MELGA, H9H2D9_MELGA, CARTPT, H9H2L1_MELGA
Oxidoreductase activity, and Fatty acid transport: FTCD, ABHD8, CRABP2, DHFR, H9H0H6_MELGA, SLC27A1, H9H0M4_MELGA, CORO1B, DHDH, RETSAT, RDH8, H9H0W2_MELGA, ACADM, SLC27A2, MED24, AMT, RDH5, AGXT, H9H1H8_MELGA, CYP21A2, H9H1P2_MELGA, H9H1P4_MELGA, DHRS7C, PIPOX, CYP26B1, H9H235_MELGA, H9H2D0_MELGA, H9H2D3_MELGA, H9H2D9_MELGA, CARTPT, H9H2L1_MELGA
Mixed, incl. Small molecule catabolic process, and Metabolism of steroid hormones: FTCD, ABHD8, CRABP2, DHFR, H9H0H6_MELGA, SLC27A1, H9H0M4_MELGA, CORO1B, DHDH, H9H0W2_MELGA, ACADM, SLC27A2, MED24, AMT, AGXT, CYP21A2, H9H1P2_MELGA, DHRS7C, PIPOX, CYP26B1, H9H235_MELGA, H9H2D0_MELGA, H9H2D3_MELGA, H9H2D9_MELGA, CARTPT, H9H2L1_MELGA
Mixed, incl. Metabolism of steroid hormones, and Fatty acid transport: ABHD8, CRABP2, H9H0H6_MELGA, SLC27A1, H9H0M4_MELGA, DHDH, ACADM, SLC27A2, MED24, CYP21A2, H9H1P2_MELGA, DHRS7C, CYP26B1, H9H235_MELGA, H9H2D0_MELGA, H9H2D3_MELGA, H9H2D9_MELGA, CARTPT, H9H2L1_MELGA
Metabolism of steroid hormones, and Signaling by Retinoic Acid: CRABP2, DHDH, CYP21A2, H9H1P2_MELGA, DHRS7C, CYP26B1, H9H2D0_MELGA, H9H2D3_MELGA, H9H2D9_MELGA, H9H2L1_MELGA
Cytochrome P450, and Signaling by Retinoic Acid: CRABP2, CYP21A2, CYP26B1, H9H2D0_MELGA, H9H2D3_MELGA
Estrogen biosynthesis, and Monosaccharide catabolic process: DHDH, H9H1P2_MELGA, DHRS7C, H9H2D9_MELGA, H9H2L1_MELGA
Mediator complex, and acyl-CoA dehydrogenase activity: H9H0H6_MELGA, H9H0M4_MELGA, ACADM, MED24, H9H235_MELGA, CARTPT
Alpha-amino acid metabolic process, and Heme transport: FTCD, DHFR, CORO1B, H9H0W2_MELGA, AMT, AGXT, PIPOX
Retinol metabolic process: RETSAT, RDH8, RDH5, H9H1H8_MELGA, H9H1P4_MELGA
Uncharacterized: MED16, MED1, ENSMGAP00000005461, MED27, MED22, MED10, MED13, ENSMGAP00000007895, MED12, MED31, MED8, MED13L, MED12L, MED6, MED30, MED21, MED14, MED4, ENSMGAP00000016132, MED7, CCNC, ENSMGAP00000018224
Mixed, incl. Phospholipid metabolic process, and Sphingosine N-acyltransferase activity: NUDT3, DGAT2, TDRKH, H9H0P1_MELGA, SBK1, THAP7, LCAT, CERS2, ASPHD2, DHDDS, ITPR3, PLPP2, CERS5, PKIA, RUSC1, H9H1W8_MELGA, NUS1, H9H1Y3_MELGA, PNPLA6, CBFA2T3
Mixed, incl. Sphingolipid de novo biosynthesis, and Phosphatidylcholine metabolic process: DGAT2, TDRKH, H9H0P1_MELGA, THAP7, LCAT, CERS2, ITPR3, PLPP2, CERS5, PKIA, H9H1Y3_MELGA, PNPLA6, CBFA2T3
Phosphatidylcholine metabolic process, and Glycerolipid metabolism: DGAT2, H9H0P1_MELGA, LCAT, PLPP2, PNPLA6, CBFA2T3
